UDP-alpha-D-xylose biosynthesis in Neolewinella litorea

Class: Nucleotide-sugar biosynthesis. Proteins placed by automatic annotation (unreviewed entries).

Other members. Genes: E4021_10975 (A0A4S4NHU7)
